Organism: Neoasaia chiangmaiensis. Proteins placed by automatic annotation (unreviewed entries).

Sub-pathway: N(2)-acetyl-L-ornithine from L-glutamate
Step 1 of 4: amino-acid N-acetyltransferase (EC 2.3.1.1); glutamate N-acetyltransferase (EC 2.3.1.35). Genes: argJ (A0U93_05000, A0A1U9KUH3)
  L-glutamate + acetyl-CoA = N-acetyl-L-glutamate + CoA + H(+) [RHEA:24292]
  N(2)-acetyl-L-ornithine + L-glutamate = N-acetyl-L-glutamate + L-ornithine [RHEA:15349]
Step 2 of 4: acetylglutamate kinase (EC 2.7.2.8). Genes: argB (A0U93_10905, A0A1U9KRC8)
  N-acetyl-L-glutamate + ATP = N-acetyl-L-glutamyl 5-phosphate + ADP [RHEA:14629]
Step 3 of 4: N-acetyl-gamma-glutamyl-phosphate reductase (EC 1.2.1.38). Genes: argC (A0U93_12570, A0A1U9KS23)
  N-acetyl-L-glutamate 5-semialdehyde + phosphate + NADP(+) = N-acetyl-L-glutamyl 5-phosphate + NADPH + H(+) [RHEA:21588]
Step 4 of 4: acetylornithine transaminase (EC 2.6.1.11). Genes: argD (A0U93_08015, A0A1U9KQ70)
  N(2)-acetyl-L-ornithine + 2-oxoglutarate = N-acetyl-L-glutamate 5-semialdehyde + L-glutamate [RHEA:18049]

Sub-pathway: carbamoyl phosphate from bicarbonate
Step 1 of 1: carbamoyl-phosphate synthase (glutamine-hydrolyzing) (EC 6.3.5.5). Genes: carA (A0U93_05245, A0A1U9KNS0)
  hydrogencarbonate + L-glutamine + 2 ATP + H2O = carbamoyl phosphate + L-glutamate + 2 ADP + phosphate + 2 H(+) [RHEA:18633]
  L-glutamine + H2O = L-glutamate + NH4(+) [RHEA:15889]
Step 1 of 1: carbamoyl-phosphate synthase (glutamine-hydrolyzing) (EC 6.3.5.5); carbamoyl-phosphate synthase (ammonia) (EC 6.3.4.16). Genes: carB (A0U93_05250, A0A1U9KNR5)
  hydrogencarbonate + L-glutamine + 2 ATP + H2O = carbamoyl phosphate + L-glutamate + 2 ADP + phosphate + 2 H(+) [RHEA:18633]
  hydrogencarbonate + NH4(+) + 2 ATP = carbamoyl phosphate + 2 ADP + phosphate + 2 H(+) [RHEA:18029]

Sub-pathway: L-arginine from L-ornithine and carbamoyl phosphate
Step 2 of 3: argininosuccinate synthase (EC 6.3.4.5). Genes: argG (A0U93_13210, A0A1U9KSB3)
  L-citrulline + L-aspartate + ATP = 2-(N(omega)-L-arginino)succinate + AMP + diphosphate + H(+) [RHEA:10932]

Pathway: L-arginine biosynthesis (amino-acid biosynthesis) in Neoasaia chiangmaiensis.
